Organism: Olea europaea
Source: MapMan bin assignment (PLAZA 5.0)

Genes assigned to this bin (1):
- Oeu044010.1

MapMan bin: Lipid metabolism > lipid A biosynthesis > UDP-3-O-acyl N-acetylglucosamine deacetylase (LpxC)
Identifier: 5.6.2
Parent bin: Lipid metabolism > lipid A biosynthesis
